Pathway: RNA degradation - Anser cygnoides (swan goose)
KEGG pathway acyg03018
Organism: Anser cygnoides (swan goose) (Eukaryotes > Animals > Birds > Anseriformes)
Derived from the reference map by orthology, which does not show that the pathway is active here.
Class: Genetic Information Processing > Folding, sorting and degradation

Interactions and regulation (reference wiring, genes placed by orthology):
- Key: -> activation, -| inhibition, => induced expression, =| repressed expression, --- binding, -+- dissociation, ..> indirect effect, -/- lost interaction, ... state change.
- PAN2 --- PAN3
- PABPC1/PABPC4/PABPC1L --- TOB1 group (TOB1, BTG1, BTG4, TOB2, BTG2)
- PABPC1/PABPC4/PABPC1L -> PAN3 (binding/association)
- PABPC1/PABPC4/PABPC1L -> CNOT8/CNOT7

Genes:
- PFKP (106038907): ATP-dependent 6-phosphofructokinase, platelet type isoform X1 [K00850; EC 2.7.1.11]
- PFKL (106039142): ATP-dependent 6-phosphofructokinase, liver type [K00850; EC 2.7.1.11]
- PFKM (125181452): ATP-dependent 6-phosphofructokinase, muscle type [K00850; EC 2.7.1.11]
- PNPT1 (106042254): polyribonucleotide nucleotidyltransferase 1, mitochondrial [K00962; EC 2.7.7.8]
- PNLDC1 (106039548): poly(A)-specific ribonuclease PNLDC1 isoform X1 [K01148; EC 3.1.13.4]
- PARN (106041221): poly(A)-specific ribonuclease PARN isoform X1 [K01148; EC 3.1.13.4]
- ENO1 (106044299): alpha-enolase isoform X2 [K01689; EC 4.2.1.11]
- ENO2 (106047866): gamma-enolase isoform X2 [K01689; EC 4.2.1.11]
- ENO3 (136787880): LOW QUALITY PROTEIN: beta-enolase [K01689; EC 4.2.1.11]
- TENT4A (106036564): terminal nucleotidyltransferase 4A isoform X2 [K03514; EC 2.7.7.19]
- TENT4B (106039585): terminal nucleotidyltransferase 4B [K03514; EC 2.7.7.19]
- EXOSC9 (106042450): exosome complex component RRP45 [K03678]
- EXOSC2 (106044071): exosome complex component RRP4 [K03679]
- HSPA9 (106034318): stress-70 protein, mitochondrial [K04043]
- HSPD1 (106040015): 60 kDa heat shock protein, mitochondrial [K04077; EC 5.6.1.7]
- EXOSC1 (106036219): exosome complex component CSL4 [K07573]
- CNOT4 (106036911): CCR4-NOT transcription complex subunit 4 isoform X1 [K10643; EC 2.3.2.27]
- EXOSC4 (136789842): exosome complex component RRP41 [K11600]
- PAN2 (106049020): PAN2-PAN3 deadenylation complex catalytic subunit PAN2 [K12571; EC 3.1.13.4]
- PAN3 (106041124): PAB-dependent poly(A)-specific ribonuclease subunit 3 [K12572]
- 136788598: CCR4-NOT transcription complex subunit 3 [K12580]
- CNOT8 (106032846): CCR4-NOT transcription complex subunit 7/8 [K12581]
- CNOT7 (106035205): CCR4-NOT transcription complex subunit 7/8 [K12581]
- DCPS (106040558): m7GpppX diphosphatase [K12584; EC 3.6.1.59]
- DIS3 (106042318): exosome complex exonuclease DIS3/RRP44 [K12585; EC 3.1.13.-]
- EXOSC8 (106043226): exosome complex component RRP43 [K12586]
- EXOSC6 (136791805): exosome complex component MTR3 [K12587]
- EXOSC7 (106038341): exosome complex component RRP42 [K12589]
- EXOSC5 (136787428): exosome complex component RRP46 [K12590]
- EXOSC10 (106040132): exosome complex exonuclease RRP6 [K12591; EC 3.1.13.-]
- C1D (106044714): exosome complex protein LRP1 [K12592]
- MPHOSPH6 (106044872): M-phase phosphoprotein 6, animal type [K12593]
- ZCCHC7 (106048868): protein AIR1/2 [K12597]
- MTREX (106035590): exosome RNA helicase MTR4 [K12598; EC 5.6.2.6]
- SKIC2 (136788333): LOW QUALITY PROTEIN: superkiller complex protein 2 [K12599; EC 5.6.2.6]
- SKIC3 (106043697): superkiller protein 3 [K12600]
- SKIC8 (106033816): WD repeat-containing protein 61 [K12602]
- CNOT6 (106032807): CCR4-NOT transcription complex subunit 6 isoform X1 [K12603; EC 3.1.13.4]
- CNOT6L (106049330): CCR4-NOT transcription complex subunit 6-like isoform X1 [K12603; EC 3.1.13.4]
- CNOT1 (106033175): CCR4-NOT transcription complex subunit 1 [K12604]
- CNOT2 (106046835): CCR4-NOT transcription complex subunit 2 [K12605]
- CNOT9 (106039321): CCR4-NOT transcription complex subunit 9 [K12606]
- CNOT10 (106043308): CCR4-NOT transcription complex subunit 10 [K12607]
- DCP1A (106048934): mRNA-decapping enzyme 1A [K12610; EC 3.-.-.-]
- DCP1B (106031040): mRNA-decapping enzyme 1B [K12611; EC 3.-.-.-]
- DCP2 (106046535): m7GpppN-mRNA hydrolase isoform X2 [K12613; EC 3.6.1.62]
- DDX6 (106039783): probable ATP-dependent RNA helicase DDX6 [K12614; EC 5.6.2.7]
- EDC3 (106044218): enhancer of mRNA-decapping protein 3 [K12615]
- EDC4 (106033141): enhancer of mRNA-decapping protein 4 [K12616]
- PATL1 (125180833): DNA topoisomerase 2-associated protein PAT1 [K12617]
- XRN1 (106036229): 5'-3' exoribonuclease 1 [K12618; EC 3.1.13.-]
- XRN2 (106042287): 5'-3' exoribonuclease 2 [K12619; EC 3.1.13.-]
- LSM1 (106044376): U6 snRNA-associated Sm-like protein LSm1 [K12620]
- LSM3 (106045074): U6 snRNA-associated Sm-like protein LSm3 [K12622]
- LSM4 (106029443): U6 snRNA-associated Sm-like protein LSm4 [K12623]
- LSM5 (106045498): U6 snRNA-associated Sm-like protein LSm5 isoform X1 [K12624]
- LSM6 (106032231): U6 snRNA-associated Sm-like protein LSm6 [K12625]
- LSM7 (106045632): U6 snRNA-associated Sm-like protein LSm7 [K12626]
- LSM8 (106042078): LSM8 homolog, U6 small nuclear RNA associated isoform X2 [K12627]
- PABPC1 (106035293): polyadenylate-binding protein 1 isoform X1 [K13126]
- PABPC4 (106038057): polyadenylate-binding protein 4 isoform X1 [K13126]
- PABPC1L (106041062): polyadenylate-binding protein 1-like isoform X1 [K13126]
- DHX36 (106043540): ATP-dependent DNA/RNA helicase DHX36 [K14442; EC 5.6.2.6]
- TOB1 (106034691): protein Tob/BTG [K14443]
- BTG1 (106036971): protein Tob/BTG [K14443]
- BTG4 (106039759): protein Tob/BTG [K14443]
- TOB2 (106045278): protein Tob/BTG [K14443]
- BTG2 (106045843): protein Tob/BTG [K14443]
- DIS3L (106043650): DIS3-like exonuclease 1 [K18681; EC 3.1.13.-]
